Pathway: Glycolysis / Gluconeogenesis - Rhodoferax antarcticus
KEGG pathway rac00010
Organism: Rhodoferax antarcticus (Prokaryotes > Bacteria > Betaproteobacteria > Rhodoferax)
The steps and any description are KEGG's general ones. This genome's genes are matched to them by orthology.
Class: Metabolism > Carbohydrate metabolism

Glycolysis is the process of converting glucose into pyruvate and generating small amounts of ATP (energy) and NADH (reducing power). It is a central pathway that produces important precursor metabolites: six-carbon compounds of glucose-6P and fructose-6P and three-carbon compounds of glycerone-P, glyceraldehyde-3P, glycerate-3P, phosphoenolpyruvate, and pyruvate. Acetyl-CoA, another important precursor metabolite, is produced by oxidative decarboxylation of pyruvate. When the enzyme genes of this pathway are examined in completely sequenced genomes, the reaction steps of three-carbon compounds from glycerone-P to pyruvate form a conserved core module, which is found in almost all organisms and which sometimes contains operon structures in bacterial genomes. Gluconeogenesis is a synthesis pathway of glucose from noncarbohydrate precursors. It is essentially a reversal of glycolysis with minor variations of alternative paths.

Glycolysis (Embden-Meyerhof pathway), glucose => pyruvate (module M00001, complete in this genome):
1) alpha-D-Glucose => alpha-D-Glucose 6-phosphate. ATP + alpha-D-Glucose <=> ADP + alpha-D-Glucose 6-phosphate (R01786, EC 2.7.1.2). Catalysed by glucokinase: RA876_03465.
2) alpha-D-Glucose 6-phosphate <=> D-Fructose 6-phosphate (R13199, EC 5.3.1.9). Catalysed by glucose-6-phosphate isomerase: RA876_15425.
3) D-Fructose 6-phosphate => D-Fructose 1,6-bisphosphate. ATP + D-Fructose 6-phosphate <=> ADP + D-Fructose 1,6-bisphosphate (R00756, EC 2.7.1.11). Catalysed by ATP-dependent phosphofructokinase / diphosphate-dependent phosphofructokinase: RA876_00930, RA876_01135.
4) D-Fructose 1,6-bisphosphate <=> Glycerone phosphate + D-Glyceraldehyde 3-phosphate (R01068, EC 4.1.2.13). Catalysed by fructose-bisphosphate aldolase, class II: RA876_17745, RA876_14595.
5) Glycerone phosphate <=> D-Glyceraldehyde 3-phosphate. D-Glyceraldehyde 3-phosphate <=> Glycerone phosphate (R01015, EC 5.3.1.1). Catalysed by triosephosphate isomerase (TIM): RA876_05885.
6) D-Glyceraldehyde 3-phosphate <=> 3-Phospho-D-glyceroyl phosphate. D-Glyceraldehyde 3-phosphate + Orthophosphate + NAD+ <=> 3-Phospho-D-glyceroyl phosphate + NADH + H+ (R01061, EC 1.2.1.12). Catalysed by glyceraldehyde 3-phosphate dehydrogenase (phosphorylating): RA876_14605, RA876_01335.
7) 3-Phospho-D-glyceroyl phosphate <=> 3-Phospho-D-glycerate. ATP + 3-Phospho-D-glycerate <=> ADP + 3-Phospho-D-glyceroyl phosphate (R01512, EC 2.7.2.3). Catalysed by phosphoglycerate kinase: RA876_14600.
8) 3-Phospho-D-glycerate <=> 2-Phospho-D-glycerate. 2-Phospho-D-glycerate <=> 3-Phospho-D-glycerate (R01518, EC 5.4.2.11). Catalysed by 2,3-bisphosphoglycerate-dependent phosphoglycerate mutase: gpmA (RA876_13970); 2,3-bisphosphoglycerate-dependent phosphoglycerate mutase: RA876_03390.
9) 2-Phospho-D-glycerate <=> Phosphoenolpyruvate. 2-Phospho-D-glycerate <=> Phosphoenolpyruvate + H2O (R00658, EC 4.2.1.11). Catalysed by enolase 1/2/3: RA876_11690.
10) Phosphoenolpyruvate => Pyruvate. ATP + Pyruvate <=> ADP + Phosphoenolpyruvate (R00200, EC 2.7.1.40). Catalysed by pyruvate kinase: RA876_01720, RA876_17755.

Gluconeogenesis, oxaloacetate => fructose-6P (module M00003, complete in this genome):
1) Oxaloacetate => Phosphoenolpyruvate. GTP + Oxaloacetate <=> GDP + Phosphoenolpyruvate + CO2 (R00431, EC 4.1.1.32). Catalysed by phosphoenolpyruvate carboxykinase (GTP): RA876_17750, RA876_08410. Alternatively: ITP + Oxaloacetate <=> IDP + Phosphoenolpyruvate + CO2 (R00726, EC 4.1.1.32). Catalysed by phosphoenolpyruvate carboxykinase (GTP): RA876_17750, RA876_08410.
2) Phosphoenolpyruvate <=> 2-Phospho-D-glycerate. Reaction R00658 (RA876_11690), as in step 9 of module M00001.
3) 2-Phospho-D-glycerate <=> 3-Phospho-D-glycerate. Reaction R01518 (gpmA, RA876_03390), as in step 8 of module M00001.
4) 3-Phospho-D-glycerate <=> 3-Phospho-D-glyceroyl phosphate. Reaction R01512 (RA876_14600), as in step 7 of module M00001.
5) 3-Phospho-D-glyceroyl phosphate <=> D-Glyceraldehyde 3-phosphate. Reaction R01061 (RA876_14605, RA876_01335), as in step 6 of module M00001.
6) D-Glyceraldehyde 3-phosphate <=> Glycerone phosphate. Reaction R01015 (RA876_05885), as in step 5 of module M00001.
7) Glycerone phosphate + D-Glyceraldehyde 3-phosphate <=> D-Fructose 1,6-bisphosphate. Reaction R01068 (RA876_17745, RA876_14595), as in step 4 of module M00001.
8) D-Fructose 1,6-bisphosphate => D-Fructose 6-phosphate. D-Fructose 1,6-bisphosphate + H2O <=> D-Fructose 6-phosphate + Orthophosphate (R00762, EC 3.1.3.11). Catalysed by fructose-1,6-bisphosphatase I / sedoheptulose-1,7-bisphosphatase: RA876_14625; fructose-1,6-bisphosphatase I: RA876_12620.

Pyruvate oxidation, pyruvate => acetyl-CoA (module M00307, complete in this genome):
1) Pyruvate + Thiamin diphosphate => 2-(alpha-Hydroxyethyl)thiamine diphosphate. Pyruvate + Thiamin diphosphate <=> 2-(alpha-Hydroxyethyl)thiamine diphosphate + CO2 (R00014, EC 1.2.4.1). Catalysed by pyruvate dehydrogenase E1 component: RA876_10320.
2) 2-(alpha-Hydroxyethyl)thiamine diphosphate + Enzyme N6-(lipoyl)lysine <=> [Dihydrolipoyllysine-residue acetyltransferase] S-acetyldihydrolipoyllysine + Thiamin diphosphate (R03270, EC 1.2.4.1). Catalysed by pyruvate dehydrogenase E1 component: RA876_10320.
3) [Dihydrolipoyllysine-residue acetyltransferase] S-acetyldihydrolipoyllysine <=> Acetyl-CoA + Enzyme N6-(dihydrolipoyl)lysine. Acetyl-CoA + Enzyme N6-(dihydrolipoyl)lysine <=> CoA + [Dihydrolipoyllysine-residue acetyltransferase] S-acetyldihydrolipoyllysine (R02569, EC 2.3.1.12). Catalysed by pyruvate dehydrogenase E2 component (dihydrolipoyllysine-residue acetyltransferase): RA876_10325.
Alternative to steps 1-3: Pyruvate => Acetyl-CoA. Pyruvate + CoA + NAD+ <=> Acetyl-CoA + CO2 + NADH + H+ (R00209, EC 1.2.1.104). Catalysed by pyruvate dehydrogenase E1 component: RA876_10320; dihydrolipoyl dehydrogenase: RA876_07710, RA876_10330, RA876_10885; pyruvate dehydrogenase E2 component (dihydrolipoyllysine-residue acetyltransferase): RA876_10325. Alternatively: 2 Reduced ferredoxin + Acetyl-CoA + CO2 + 2 H+ <=> 2 Oxidized ferredoxin + Pyruvate + CoA (R01196, EC 1.2.7.1). Catalysed by pyruvate ferredoxin oxidoreductase alpha subunit: porA (RA876_08615); pyruvate ferredoxin oxidoreductase beta subunit: RA876_08620; pyruvate ferredoxin oxidoreductase gamma subunit: RA876_08610; pyruvate-ferredoxin/flavodoxin oxidoreductase: RA876_18870. Alternatively: Pyruvate + CoA + Oxidized flavodoxin <=> Acetyl-CoA + CO2 + Reduced flavodoxin (R10866, EC 1.2.8.1). Catalysed by pyruvate-ferredoxin/flavodoxin oxidoreductase: RA876_18870.
4) Enzyme N6-(dihydrolipoyl)lysine <=> Enzyme N6-(lipoyl)lysine. Enzyme N6-(dihydrolipoyl)lysine + NAD+ <=> Enzyme N6-(lipoyl)lysine + NADH + H+ (R07618, EC 1.8.1.4). Catalysed by dihydrolipoyl dehydrogenase: RA876_07710, RA876_10330, RA876_10885.

Further reactions:
beta-D-Glucose => beta-D-Glucose 6-phosphate. ATP + beta-D-Glucose <=> ADP + beta-D-Glucose 6-phosphate (R01600, EC 2.7.1.2). Catalysed by glucokinase: RA876_03465.
alpha-D-Glucose 6-phosphate <=> beta-D-Glucose 6-phosphate (R02739, EC 5.1.3.15, 5.3.1.9). Catalysed by glucose-6-phosphate 1-epimerase: RA876_16740, RA876_16750; glucose-6-phosphate isomerase: RA876_15425.
alpha-D-Glucose 6-phosphate <=> beta-D-Fructose 6-phosphate (R02740, EC 5.3.1.9). Catalysed by glucose-6-phosphate isomerase: RA876_15425.
D-Fructose 6-phosphate <=> D-Fructose 1,6-bisphosphate. Diphosphate + D-Fructose 6-phosphate <=> Orthophosphate + D-Fructose 1,6-bisphosphate (R00764, EC 2.7.1.90). Catalysed by ATP-dependent phosphofructokinase / diphosphate-dependent phosphofructokinase: RA876_00930, RA876_01135.
Pyruvate <=> Phosphoenolpyruvate. ATP + Pyruvate + H2O <=> AMP + Phosphoenolpyruvate + Orthophosphate (R00199, EC 2.7.9.2). Catalysed by pyruvate, water dikinase: RA876_09810.
Acetate => Acetyl-CoA. ATP + Acetate + CoA <=> AMP + Diphosphate + Acetyl-CoA (R00235, EC 6.2.1.1). Catalysed by acetyl-CoA synthetase: RA876_06960.
Acetaldehyde <=> Acetate. Acetaldehyde + NADP+ + H2O <=> Acetate + NADPH + H+ (R00711, EC 1.2.1.-). Catalysed by aldehyde dehydrogenase: RA876_14240.
(S)-Lactate <=> Pyruvate. (S)-Lactate + NAD+ <=> Pyruvate + NADH + H+ (R00703, EC 1.1.1.27). Catalysed by L-lactate dehydrogenase: RA876_11050.
D-Glucose 1-phosphate <=> alpha-D-Glucose 6-phosphate (R00959, EC 5.4.2.2). Catalysed by phosphoglucomutase: RA876_15510.

Compounds on the reference map, across all species:
Pyruvate; Acetyl-CoA; D-Glucose; Acetate; Oxaloacetate; Thiamin diphosphate; Phosphoenolpyruvate; Acetaldehyde; D-Fructose 6-phosphate; D-Glucose 1-phosphate; Glycerone phosphate; D-Glyceraldehyde 3-phosphate; (S)-Lactate; 3-Phospho-D-glycerate; beta-D-Glucose; 3-Phospho-D-glyceroyl phosphate; alpha-D-Glucose; D-Fructose 1,6-bisphosphate; Ethanol; 2-Phospho-D-glycerate; alpha-D-Glucose 6-phosphate; 2,3-Bisphospho-D-glycerate; beta-D-Glucose 6-phosphate; Salicin; 2-(alpha-Hydroxyethyl)thiamine diphosphate; Arbutin; Arbutin 6-phosphate; Salicin 6-phosphate; Enzyme N6-(lipoyl)lysine; Enzyme N6-(dihydrolipoyl)lysine; [Dihydrolipoyllysine-residue acetyltransferase] S-acetyldihydrolipoyllysine

Modules complete in this genome:
Glycolysis, core module involving three-carbon compounds (M00002)
Gluconeogenesis, oxaloacetate => fructose-6P (M00003)
Glycolysis (Embden-Meyerhof pathway), glucose => pyruvate (M00001)
Pyruvate oxidation, pyruvate => acetyl-CoA (M00307)

Related pathways:
Citrate cycle (TCA cycle); Pentose phosphate pathway; Starch and sucrose metabolism; Pyruvate metabolism; Propanoate metabolism; Carbon fixation by Calvin cycle
